A KEGG organism pathway
Organism: Streptomyces kanamyceticus (Prokaryotes > Bacteria > Actinomycetota > Streptomyces)
The steps and any description are KEGG's general ones. This genome's genes are matched to them by orthology.

## Reactions
- OPC8-CoA => trans-2-Enoyl-OPC8-CoA. OPC8-CoA + FAD <=> trans-2-Enoyl-OPC8-CoA + FADH2 (R07888, EC 1.3.3.6). Catalysed by acyl-CoA oxidase: CP970_10585.
- 3-Oxo-OPC8-CoA => OPC6-CoA. OPC6-CoA + Acetyl-CoA <=> CoA + 3-Oxo-OPC8-CoA (R07891, EC 2.3.1.16). Catalysed by acetyl-CoA acyltransferase: CP970_04915, CP970_10045, CP970_30580, CP970_30715, CP970_37545.
- OPC6-CoA => trans-2-Enoyl-OPC6-CoA. OPC6-CoA + FAD <=> trans-2-Enoyl-OPC6-CoA + FADH2 (R07892, EC 1.3.3.6). Catalysed by acyl-CoA oxidase: CP970_10585.
- 3-Oxo-OPC6-CoA => OPC4-CoA. OPC4-CoA + Acetyl-CoA <=> CoA + 3-Oxo-OPC6-CoA (R07895, EC 2.3.1.16). Catalysed by acetyl-CoA acyltransferase: CP970_04915, CP970_10045, CP970_30580, CP970_30715, CP970_37545.
- OPC4-CoA => trans-2-Enoyl-OPC4-CoA. OPC4-CoA + FAD <=> trans-2-Enoyl-OPC4-CoA + FADH2 (R07896, EC 1.3.3.6). Catalysed by acyl-CoA oxidase: CP970_10585.
- 3-Oxo-OPC4-CoA => (+)-7-Isojasmonic acid CoA. (+)-7-Isojasmonic acid CoA + Acetyl-CoA <=> CoA + 3-Oxo-OPC4-CoA (R07899, EC 2.3.1.16). Catalysed by acetyl-CoA acyltransferase: CP970_04915, CP970_10045, CP970_30580, CP970_30715, CP970_37545.

This pathway is alpha-Linolenic acid metabolism - Streptomyces kanamyceticus.
KEGG pathway ska00592
Class: Metabolism > Lipid metabolism
